Entner-Doudoroff pathway in Alkalihalobacillus sp. LMS39

Genome GCF_022812285.1 (Bacilli); 1 of 1 orthologous groups present.

- Eda, 2-keto-3-deoxy-6-phosphogluconate aldolase (COG0800; EC 4.1.2.14): MM271_RS04640 (WP_243531804.1, 210 aa)
